Organism: Cenchrus purpureus
Source: MapMan bin assignment (PLAZA 5.0)

Genes assigned to this bin (2):
- GWHGAORA027158
- GWHGAORA055577

MapMan bin: RNA processing > messenger ribonucleoparticle (mRNP) export > TREX/THO mRNP trafficking complex > UAP56-associated mRNA export factor (MOS11)
Identifier: 16.10.1.4
Parent bin: RNA processing > messenger ribonucleoparticle (mRNP) export > TREX/THO mRNP trafficking complex
